Organism: Rattus norvegicus (translated from human by orthology)
Evidence: text mining, prediction, high-throughput screens or automatic expansion of pathway diagrams; not curated as such by hand

Text-mined or predicted regulation:
- E2f4 regulates transcription of [this gene product] [HTRIdb, PAZAR, DoRothEA confidence D; PMID 17531812]
- Transcription factors without a cited paper, each regulates transcription of [this gene product]: A0A8I5ZMQ8, Egr1, Ets1, Fos, Foxa1, Hnf4a, Tfap2c [PAZAR, DoRothEA confidence D]; Mxi1 [ENCODE-proximal]

Target: Atg2a
Identifier: A0A8I6A310